L-cysteine biosynthesis in Halovulum marinum

Class: Amino-acid biosynthesis. Proteins placed by automatic annotation (unreviewed entries).

Sub-pathway: L-cysteine from L-serine
Step 1 of 2: serine O-acetyltransferase (EC 2.3.1.30). Genes: cysE (GE300_05160, A0A6L5YZ77)
  L-serine + acetyl-CoA = O-acetyl-L-serine + CoA [RHEA:24560]
